Organism: Mesorhizobium sangaii. Proteins placed by automatic annotation (unreviewed entries).

Member: dTDP-4-dehydrorhamnose 3,5-epimerase (EC 5.1.3.13). Genes: HNQ71_000910 (A0A841NZ85), HNQ71_001319 (A0A841PJI4)
  dTDP-4-dehydro-6-deoxy-alpha-D-glucose = dTDP-4-dehydro-beta-L-rhamnose [RHEA:16969]
Member: dTDP-4-dehydrorhamnose reductase (EC 1.1.1.133). Genes: HNQ71_000908 (A0A841NYX9)
  dTDP-beta-L-rhamnose + NADP(+) = dTDP-4-dehydro-beta-L-rhamnose + NADPH + H(+) [RHEA:21796]

Pathway: dTDP-L-rhamnose biosynthesis (carbohydrate biosynthesis) in Mesorhizobium sangaii.
